Carbohydrate-active enzymes of one genome, by CAZy family (locus or protein name [GenBank protein]).
Glycoside Hydrolases (GH) in 18 proteins; GlycosylTransferases (GT) in 24 proteins; Carbohydrate Esterases (CE) in 5 proteins; Carbohydrate-Binding Modules (CBM) in 3 proteins

GH3 (1): Cp4202_1928 (NagA) [AEP71157.1]
GH13 (2): Cp4202_0046 (MalL) [AEP69325.1]; Cp4202_0848 (GlgE) [AEP70108.1]
GH15 (1): Cp4202_2019 [AEP71246.1]
GH18 (1): Cp4202_1887 [AEP71119.1]
GH25 (1): Cp4202_0065 [AEP69344.1]
GH32 (1): Cp4202_0776 (ScrB) [AEP70036.1]
GH33 (1): Cp4202_0383 (NanH) [AEP69653.1]
GH76 (1): Cp4202_1853 [AEP71088.1]
GH77 (1): Cp4202_1524 (MalQ) [AEP70769.1]
GH183 (1): Cp4202_0191 [AEP69464.1]
GHnc (4): Cp4202_0589 (RpfA) [AEP69853.1]; Cp4202_0674 (RpfB) [AEP69937.1]; Cp4202_0703 (LpqU) [AEP69964.1]; Cp4202_0609 [AEP69872.1]
GT2 (4): Cp4202_0495 (WbbL) [AEP69760.1]; Cp4202_1955 [AEP71184.1]; Cp4202_1008 (Ppm1) [AEP70264.1]; Cp4202_0108 (Glft1) [AEP69386.1]
GT4 (6): Cp4202_0254 (MshA) [AEP69526.1]; Cp4202_1174 (PimA) [AEP70430.1]; Cp4202_0778 (GlgA) [AEP70038.1]; Cp4202_1406 (PimB) [AEP70655.1]; Cp4202_0298 (fragment) [AEP69570.1]; Cp4202_1934 [AEP71163.1]
GT20 (1): Cp4202_1741 (OtsA) [AEP70980.1]
GT28 (1): Cp4202_1381 (MurG) [AEP70630.1]
GT35 (1): Cp4202_1334 (GlgP) [AEP70583.1]
GT39 (1): Cp4202_0667 [AEP69930.1]
GT51 (2): Cp4202_2027 (Pbp1A) [AEP71254.1]; Cp4202_0198 (PbpB) [AEP69470.1]
GT53 (1): Cp4202_0099 (EmbC) [AEP69377.1]
GT81 (1): Cp4202_0772 [AEP70032.1]
GT85 (1): Cp4202_0100 (AftA) [AEP69378.1]
GT87 (2): Cp4202_1993 [AEP71220.1]; Cp4202_1809 [AEP71047.1]
GT89 (1): Cp4202_1952 [AEP71181.1]
GT119 (2): Cp4202_1382 (Ftsw1) [AEP70631.1]; Cp4202_0035 (FtsW) [AEP69314.1]
CE1 (2): Cp4202_1951 (CmtB) [AEP71180.1]; Cp4202_1949 (CmtC) [AEP71178.1]
CE9 (1): Cp4202_2052 (Naga1) [AEP71279.1]
CE14 (2): Cp4202_0713 (McA) [AEP69974.1]; Cp4202_0759 (MshB) [AEP70019.1]
CBM48+GH13 (3): Cp4202_0694 (PulA) [AEP69955.1]; Cp4202_1354 (GlgX) [AEP70603.1]; Cp4202_0847 (GlgB) [AEP70107.1]

This is Corynebacterium pseudotuberculosis 42/02-A.